DTTP biosynthesis in Candidatus Tachikawaea gelatinosa

Class: Pyrimidine metabolism. Proteins placed by automatic annotation (unreviewed entries).

Member: thymidylate synthase (EC 2.1.1.45). Genes: thyA (TGUWTKB_1950, A0A090ALD3)
  dUMP + (6R)-5,10-methylene-5,6,7,8-tetrahydrofolate = 7,8-dihydrofolate + dTMP [RHEA:12104]
